Lysine metabolism in Treponema vincentii F0403
Subsystem of AGORA2 Treponema vincentii F0403, a genome-scale metabolic model of Treponema vincentii F0403, version 2.01. It holds 5 reactions and 1 gene.

1. dihydrodipicolinate synthase (DHDPS), EC 4.3.3.7
   L-Aspartate 4-semialdehyde + Pyruvate → 2,3-Dihydrodipicolinate + 2 H2O + H+  (cytosol)

2. dihydrodipicolinate reductase (NADPH) (DHDPRy), EC 1.3.1.26
   2,3-Dihydrodipicolinate + H+ + NADPH → NADP+ + 2,3,4,5-Tetrahydrodipicolinate  (cytosol)

3. 2,3,4,5-Tetrahydrodipicolinate conversion to L-2-Amino-6-oxopimelate (spontaneous) (L2A6OD2s)
   H2O + H+ + 2,3,4,5-Tetrahydrodipicolinate → L-2-Amino-6-oxopimelate  (cytosol)

4. L-2-Amino-6-oxopimelate conversion to 2,3,4,5-Tetrahydrodipicolinate (spontaneous) (L2A6ODs)
   L-2-Amino-6-oxopimelate → H2O + H+ + 2,3,4,5-Tetrahydrodipicolinate  (cytosol)

5. Lysine 2,3-aminomutase (EC 5.4.3.2) (LYSAM)
   L-lysine ⇌ (3S)-3,6-Diaminohexanoate  (cytosol)
   Genes: HMPREF1222_RS01440